Organism: Pilimelia anulata. Proteins placed by automatic annotation (unreviewed entries).

Sub-pathway: GMP from XMP (L-Gln route)
Step 1 of 1: GMP synthase (glutamine-hydrolyzing) (EC 6.3.5.2). Genes: guaA (GCM10010123_31530, A0A8J3FC95)
  XMP + L-glutamine + ATP + H2O = GMP + L-glutamate + AMP + diphosphate + 2 H(+) [RHEA:11680]

Pathway: GMP biosynthesis (purine metabolism) in Pilimelia anulata.
